Organism: Maylandia zebra. Proteins placed by automatic annotation (unreviewed entries).

Other members. Genes: ENSMZEG00005007931.1 (A0A3P9BLR7), ENSMZEG00005016396.1 (A0A3P9CJA1)

Pathway: malonyl-CoA biosynthesis (lipid metabolism) in Maylandia zebra.
